MapMan bin: RNA processing > RNA modification > mRNA methylation > N6-methylated AMP degradation
Species: Gossypium hirsutum
Database: MapMan bin assignment (PLAZA 5.0)
Identifier: 16.5.8.4
Parent bin: RNA processing > RNA modification > mRNA methylation
Child terms with annotated genes: RNA processing > RNA modification > mRNA methylation > N6-methylated AMP degradation > N6-methylated-AMP deaminase (MAPDA/ADAL) (2)

RNA processing > RNA modification > mRNA methylation > N6-methylated AMP degradation > N6-methylated-AMP deaminase (MAPDA/ADAL) (2):
- Gohir.D06G153000
- Gohir.A06G147200
